A KEGG organism pathway
Organism: Bacillus mycoides WSBC 10204 (Prokaryotes > Bacteria > Bacilli > Bacillus)
Projected from a reference pathway through KEGG orthologs, so not all of it need apply to this organism.

## Genes
* bwei_0659: tRNA-Met [K14230]
* bwei_4276: tRNA-Met [K14230]
* bwei_5074: tRNA-Met [K14230]
* bwei_5075: tRNA-Met [K14230]
* bwei_5091: tRNA-Met [K14230]
* bwei_5092: tRNA-Met [K14230]
* bwei_5443: tRNA-Met [K14230]
* bwei_5481: tRNA-Met [K14230]
* bwei_5689: tRNA-Met [K14230]
* dnaK (bwei_0621): chaperone protein DnaK [K04043]
* groL (bwei_5809): chaperonin GroL [K04077; EC 5.6.1.7]

This pathway is Integrated stress response (ISR) signaling pathway - Bacillus mycoides WSBC 10204.
KEGG pathway bww04156
Class: Cellular Processes > Cell growth and death
